# Glycine, serine and threonine metabolism - Deefgea tanakiae
KEGG pathway dtk00260
Organism: Deefgea tanakiae (Prokaryotes > Bacteria > Betaproteobacteria > Deefgea)
Derived from the reference map by orthology, which does not show that the pathway is active here.
Class: Metabolism > Amino acid metabolism

Threonine biosynthesis, aspartate => homoserine => threonine (module M00018, complete in this genome)
Step 1: L-Aspartate => 4-Phospho-L-aspartate. ATP + L-Aspartate <=> ADP + 4-Phospho-L-aspartate (R00480, EC 2.7.2.4). Catalysed by aspartate kinase: K4H28_02285.
Step 2: 4-Phospho-L-aspartate => L-Aspartate 4-semialdehyde. L-Aspartate 4-semialdehyde + Orthophosphate + NADP+ <=> 4-Phospho-L-aspartate + NADPH + H+ (R02291, EC 1.2.1.11). Catalysed by aspartate-semialdehyde dehydrogenase: asd (K4H28_02750).
Step 3: L-Aspartate 4-semialdehyde <=> L-Homoserine. L-Homoserine + NAD+ <=> L-Aspartate 4-semialdehyde + NADH + H+ (R01773, EC 1.1.1.3). Catalysed by homoserine dehydrogenase: K4H28_02175. Alternatively: L-Homoserine + NADP+ <=> L-Aspartate 4-semialdehyde + NADPH + H+ (R01775, EC 1.1.1.3). Catalysed by homoserine dehydrogenase: K4H28_02175.
Step 4: L-Homoserine => O-Phospho-L-homoserine. ATP + L-Homoserine <=> ADP + O-Phospho-L-homoserine (R01771, EC 2.7.1.39). Catalysed by homoserine kinase type II: K4H28_16170.
Step 5: O-Phospho-L-homoserine => L-Threonine. O-Phospho-L-homoserine + H2O <=> L-Threonine + Orthophosphate (R01466, EC 4.2.3.1). Catalysed by threonine synthase: thrC (K4H28_02165).

Glycine cleavage system (module M00621, complete in this genome)
Step 1: Glycine + Lipoylprotein <=> [Protein]-S8-aminomethyldihydrolipoyllysine + CO2 (R03425, EC 1.4.4.2). Catalysed by glycine cleavage system P protein (glycine dehydrogenase): gcvP (K4H28_05785).
Step 2: [Protein]-S8-aminomethyldihydrolipoyllysine + Tetrahydrofolate <=> Dihydrolipoylprotein + 5,10-Methylenetetrahydrofolate + Ammonia (R04125, EC 2.1.2.10). Catalysed by glycine cleavage system T protein (aminomethyltransferase): gcvT (K4H28_05775).
Step 3: Dihydrolipoylprotein => Lipoylprotein. Dihydrolipoylprotein + NAD+ <=> Lipoylprotein + NADH + H+ (R03815, EC 1.8.1.4). Catalysed by dihydrolipoyl dehydrogenase: lpdA (K4H28_05670), lpdA (K4H28_11200).
Step 4: From the substrate of step 2: Glycine + Tetrahydrofolate => Ammonia + 5,10-Methylenetetrahydrofolate. Glycine + Tetrahydrofolate + NAD+ <=> 5,10-Methylenetetrahydrofolate + Ammonia + CO2 + NADH + H+ (R01221, EC 1.4.1.27). Catalysed by glycine cleavage system P protein (glycine dehydrogenase): gcvP; dihydrolipoyl dehydrogenase: lpdA; glycine cleavage system T protein (aminomethyltransferase): gcvT; glycine cleavage system H protein: gcvH (K4H28_05780).

Serine biosynthesis, glycerate-3P => serine (module M00020, partly present)
Step 1: 3-Phospho-D-glycerate <=> 3-Phosphonooxypyruvate. Reaction R01513. No gene is listed for this step.
Step 2: 3-Phosphonooxypyruvate <=> O-Phospho-L-serine. O-Phospho-L-serine + 2-Oxoglutarate <=> 3-Phosphonooxypyruvate + L-Glutamate (R04173, EC 2.6.1.52). Catalysed by phosphoserine aminotransferase: serC (K4H28_09160).
Step 3: O-Phospho-L-serine => L-Serine. O-Phospho-L-serine + H2O <=> L-Serine + Orthophosphate (R00582, EC 3.1.3.3). Catalysed by phosphoserine phosphatase: serB (K4H28_07020).

Further reactions
  Glycine <=> L-Serine. 5,10-Methylenetetrahydrofolate + Glycine + H2O <=> Tetrahydrofolate + L-Serine (R00945, EC 2.1.2.1). Catalysed by glycine hydroxymethyltransferase: K4H28_06730.
  L-Serine => Pyruvate. L-Serine <=> Pyruvate + Ammonia (R00220, EC 4.3.1.17, 4.3.1.19). Catalysed by L-serine dehydratase: K4H28_06765; threonine dehydratase: ilvA (K4H28_10915).
  L-Threonine <=> Glycine. L-Threonine <=> Glycine + Acetaldehyde (R00751, EC 4.1.2.48). Catalysed by threonine aldolase: ltaE (K4H28_09055).
  Glycine <=> Glyoxylate. Glycine + 2-Oxoglutarate <=> Glyoxylate + L-Glutamate (R00372, EC 2.6.1.44). Catalysed by alanine-glyoxylate transaminase / serine-glyoxylate transaminase / serine-pyruvate transaminase: K4H28_15075.
  Glycine <=> L-Allothreonine. L-Allothreonine <=> Glycine + Acetaldehyde (R06171, EC 4.1.2.48). Catalysed by threonine aldolase: ltaE.
  L-Threonine => 2-Oxobutanoate. L-Threonine <=> 2-Oxobutanoate + Ammonia (R00996, EC 4.3.1.19). Catalysed by threonine dehydratase: ilvA.
  L-Serine <=> Hydroxypyruvate. L-Serine + Pyruvate <=> Hydroxypyruvate + L-Alanine (R00585, EC 2.6.1.51). Catalysed by alanine-glyoxylate transaminase / serine-glyoxylate transaminase / serine-pyruvate transaminase: K4H28_15075.
  L-Serine <=> Glycine. L-Serine + Glyoxylate <=> Hydroxypyruvate + Glycine (R00588, EC 2.6.1.45). Catalysed by alanine-glyoxylate transaminase / serine-glyoxylate transaminase / serine-pyruvate transaminase: K4H28_15075.
  L-Serine <=> D-Serine (R00589, EC 5.1.1.10). Catalysed by amino-acid racemase: K4H28_09830.
  L-Serine => Phosphatidylserine. CDP-diacylglycerol + L-Serine <=> CMP + Phosphatidylserine (R01800, EC 2.7.8.8). Catalysed by CDP-diacylglycerol---serine O-phosphatidyltransferase: pssA (K4H28_07730); CDP-diacylglycerol---serine O-phosphatidyltransferase: pssA (K4H28_11060).
  L-Serine => L-Tryptophan. L-Serine + Indoleglycerol phosphate <=> L-Tryptophan + D-Glyceraldehyde 3-phosphate + H2O (R02722, EC 4.2.1.20). Catalysed by tryptophan synthase alpha chain: trpA (K4H28_05100); tryptophan synthase beta chain: trpB (K4H28_05095).
  D-Glycerate <=> Hydroxypyruvate. D-Glycerate + NAD+ <=> Hydroxypyruvate + NADH + H+ (R01388, EC 1.1.1.29). Catalysed by glycerate dehydrogenase: K4H28_08745.
  2-Phospho-D-glycerate <=> 3-Phospho-D-glycerate (R01518, EC 5.4.2.12). Catalysed by 2,3-bisphosphoglycerate-independent phosphoglycerate mutase: gpmI (K4H28_10755).

Modules complete in this genome
  Threonine biosynthesis, aspartate => homoserine => threonine (M00018)
  Glycine cleavage system (M00621)
